CDP-diacylglycerol biosynthesis in Poritiphilus flavus

Class: Phospholipid metabolism. Proteins placed by automatic annotation (unreviewed entries).

Sub-pathway: CDP-diacylglycerol from sn-glycerol 3-phosphate
Step 3 of 3: phosphatidate cytidylyltransferase (EC 2.7.7.41). Genes: GTQ38_07105 (A0A6L9EAG7)
  a 1,2-diacyl-sn-glycero-3-phosphate + CTP + H(+) = a CDP-1,2-diacyl-sn-glycerol + diphosphate [RHEA:16229]
